Bacteriochlorophyll biosynthesis in Rubrivivax gelatinosus IL144

Class: Porphyrin-containing compound metabolism. Proteins placed by automatic annotation (unreviewed entries).

Member: magnesium chelatase (EC 6.6.1.1). Genes: bchI (RGE_16580, I0HPR2)
  protoporphyrin IX + Mg(2+) + ATP + H2O = Mg-protoporphyrin IX + ADP + phosphate + 3 H(+) [RHEA:13961]
Other members. Genes: bchY (RGE_33690, I0HUM1)
